MapMan bin: Secondary metabolism > terpenoids > carotenoid biosynthesis > xanthophylls > violaxanthin de-epoxidase (VDE)
Species: Lupinus albus
Database: MapMan bin assignment (PLAZA 5.0)
Identifier: 9.1.6.2.2
Parent bin: Secondary metabolism > terpenoids > carotenoid biosynthesis > xanthophylls

Genes assigned to this bin (1):
- Lalb_Chr18g0044221
